Glycine and Serine Metabolism in Leptospira meyeri serovar Hardjo str Went 5
Subsystem of EMBL GEMs Leptospira meyeri serovar Hardjo str Went 5, a genome-scale metabolic model of Leptospira meyeri serovar Hardjo str Went 5. It holds 5 reactions and 6 genes.
The model file names no subsystems; reactions are grouped by the subsystem or pathway that their identifiers have in BiGG, VMH, KEGG or MetaCyc, so a group may be only a fragment of its pathway.

reaction | equation | compartment | EC | gene rule | PMID
GLYCK2: Glycerate kinase | ATP + (R)-Glycerate -> D-Glycerate 2-phosphate + ADP + H+ | cytosol | 2.7.1.31 | CLV96_RS17120 [WP_004786453_1] | -
PGCD: Phosphoglycerate dehydrogenase | 3-Phospho-D-glycerate + Nicotinamide adenine dinucleotide -> 3-Phosphohydroxypyruvate + H+ + Nicotinamide adenine dinucleotide - reduced | cytosol | 1.1.1.95 | CLV96_RS00775 [WP_004783510_1] or serA [WP_004783864_1] | -
PSERT: Phosphoserine transaminase | 3-Phosphohydroxypyruvate + L-Glutamate -> 2-Oxoglutarate + O-Phospho-L-serine | cytosol | 2.6.1.52 | serC [WP_081581526_1] | -
PSP_L: Phosphoserine phosphatase (L-serine) | H2O + O-Phospho-L-serine -> Phosphate + L-Serine | cytosol | 3.1.3.3 | serB [WP_004785441_1] | -
GHMT2r: Glycine hydroxymethyltransferase, reversible | L-Serine + 5,6,7,8-Tetrahydrofolate <-> Glycine + H2O + 5,10-Methylenetetrahydrofolate | cytosol | 2.1.2.1 | glyA [WP_004784932_1] | -

Genes: glyA, CLV96_RS17120, CLV96_RS00775, serA, serC, serB